Organism: Marinimicrobium koreense. Proteins placed by automatic annotation (unreviewed entries).

Sub-pathway: GMP from XMP (L-Gln route)
Step 1 of 1: GMP synthase (glutamine-hydrolyzing) (EC 6.3.5.2). Genes: guaA (EDC38_0435, A0A3N1P4U1)
  XMP + L-glutamine + ATP + H2O = GMP + L-glutamate + AMP + diphosphate + 2 H(+) [RHEA:11680]

Pathway: GMP biosynthesis (purine metabolism) in Marinimicrobium koreense.
